Organism: Streptomyces phaeolivaceus. Proteins placed by automatic annotation (unreviewed entries).

Other members. Genes: efp (F9278_06925, A0A5P8JY59)

Pathway: polypeptide chain elongation (protein biosynthesis) in Streptomyces phaeolivaceus.
